Glycosylphosphatidylinositol (GPI)-anchor biosynthesis - Aristolochia californica
KEGG pathway acak00563
Organism: Aristolochia californica (Eukaryotes > Plants > other Core angiosperms > Birthwort family)
Derived from the reference map by orthology, which does not show that the pathway is active here.
Only part of this genome's gene assignments is listed here.
Class: Metabolism > Glycan biosynthesis and metabolism

GPI-anchor biosynthesis, core oligosaccharide (module M00065, partly present)
1. 1-Phosphatidyl-D-myo-inositol => (GlcNAc)1 (Ino-P)1. UDP-N-acetyl-D-glucosamine + 1-Phosphatidyl-D-myo-inositol <=> UDP + G00143 (R05916, EC 2.4.1.198). Catalysed by phosphatidylinositol N-acetylglucosaminyltransferase subunit A: 137951392; phosphatidylinositol N-acetylglucosaminyltransferase subunit H: 137935169; phosphatidylinositol N-acetylglucosaminyltransferase subunit C: 137953677; phosphatidylinositol N-acetylglucosaminyltransferase subunit Q: 137960018; phosphatidylinositol N-acetylglucosaminyltransferase subunit P: 137960013; dolichol phosphate-mannose biosynthesis regulatory protein: 137946970.
2. (GlcNAc)1 (Ino-P)1 => (GlcN)1 (Ino-P)1. G00143 + H2O <=> G00144 + Acetate (R05917, EC 3.5.1.89). Catalysed by N-acetylglucosaminylphosphatidylinositol deacetylase: 137958405.
3. (GlcN)1 (Ino-P)1 => (GlcN)1 (Ino(acyl)-P)1. Reaction R05918.
4. (GlcN)1 (Ino(acyl)-P)1 => (GlcN)1 (Ino(acyl)-P)1 (Man)1. Dolichyl phosphate D-mannose + G00145 <=> Dolichyl phosphate + G00146 (R05919, EC 2.4.1.-). Catalysed by GPI mannosyltransferase 1 subunit M: 137952912; GPI mannosyltransferase 1 subunit X: 137939164.
5. (GlcN)1 (Ino(acyl)-P)1 (Man)1 <=> (GlcN)1 (Ino(acyl)-P)1 (Man)2. G00146 + Dolichyl phosphate D-mannose <=> G13128 + Dolichyl phosphate (R12350, EC 2.4.1.-). Catalysed by GPI mannosyltransferase 2: 137956750.
6. (GlcN)1 (Ino(acyl)-P)1 (Man)2 <=> (GlcN)1 (Ino(acyl)-P)1 (Man)2 (EtN)1 (P)1. G13128 + Phosphatidylethanolamine <=> G00148 + 1,2-Diacyl-sn-glycerol (R12351, EC 2.7.-.-). Catalysed by GPI ethanolamine phosphate transferase 1: 137941257.
7. (GlcN)1 (Ino(acyl)-P)1 (Man)2 (EtN)1 (P)1 => (GlcN)1 (Ino(acyl)-P)1 (Man)3 (EtN)1 (P)1. Dolichyl phosphate D-mannose + G00148 <=> Dolichyl phosphate + G00149 (R05922, EC 2.4.1.-). Catalysed by GPI mannosyltransferase 3: 137955810.
8. (GlcN)1 (Ino(acyl)-P)1 (Man)3 (EtN)1 (P)1 => (GlcN)1 (Ino(acyl)-P)1 (Man)3 (EtN)2 (P)2. Phosphatidylethanolamine + G00149 <=> 1,2-Diacyl-sn-glycerol + G13044 (R08107, EC 2.7.-.-). Catalysed by GPI ethanolamine phosphate transferase 3 subunit O: 137956260.
9. (GlcN)1 (Ino(acyl)-P)1 (Man)3 (EtN)2 (P)2 => (GlcN)1 (Ino(acyl)-P)1 (Man)3 (EtN)3 (P)3. Phosphatidylethanolamine + G13044 <=> 1,2-Diacyl-sn-glycerol + G13152 (R12702, EC 2.7.-.-). Catalysed by ethanolamine phosphate transferase 2 subunit G: 137937165.

GPI-anchor remodeling (module M00983, partly present)
1. C22970 => C22971. C22970 + H2O <=> C22971 + Hexadecanoic acid (R13398, EC 3.-.-.-). Catalysed by GPI inositol-deacylase: 137936580.
2. C22971 => C22963. C22971 + H2O <=> C22963 + Ethanolamine phosphate (R13399, EC 3.1.-.-). Catalysed by ethanolamine phosphate phosphodiesterase: 137937548.
3. C22963 => C22964. Reaction R13394.
4. C22964 => C22965. Reaction R13396.

Further reactions
(GlcN)1 (Ino(acyl)-P)1 (Man)4 (EtN)1 (P)1 + Phosphatidylethanolamine => (GlcN)1 (Ino(acyl)-P)1 (Man)4 (EtN)2 (P)2. Phosphatidylethanolamine + G00140 <=> 1,2-Diacyl-sn-glycerol + G00141 (R05923, EC 2.7.-.-). Catalysed by GPI ethanolamine phosphate transferase 3 subunit O: 137956260.
(GlcN)1 (Ino(acyl)-P)1 (Man)4 (EtN)2 (P)2 + Phosphatidylethanolamine => (GlcN)1 (Ino(acyl)-P)1 (Man)4 (EtN)3 (P)3. Phosphatidylethanolamine + G00141 <=> 1,2-Diacyl-sn-glycerol + G00151 (R05924, EC 2.7.-.-). Catalysed by ethanolamine phosphate transferase 2 subunit G: 137937165.
C22972 => Hexadecanoic acid + C22966. C22972 + H2O <=> C22966 + Hexadecanoic acid (R12687, EC 3.-.-.-). Catalysed by GPI inositol-deacylase: 137936580.
Cerotoyl-CoA + C22967 => C22968. C22967 + Cerotoyl-CoA <=> C22968 + CoA (R13397). Catalysed by membrane-bound O-acyltransferase GUP1_2: 137955747.

Other genes on the map
137945569: GPI-anchor transamidase subunit GAA1 [K05289]
137953425: GPI-anchor transamidase subunit K [K05290]
137949530: GPI-anchor transamidase subunit S [K05291]
137965768: GPI-anchor transamidase subunit T [K05292]
137951822: GPI-anchor transamidase subunit U [K05293]
